L-proline degradation into L-glutamate in Mycolicibacterium vaccae ATCC 25954

Class: Amino-acid degradation. Proteins placed by automatic annotation (unreviewed entries).

Sub-pathway: L-glutamate from L-proline
Step 1 of 2: proline dehydrogenase (EC 1.5.5.2). Genes: MVAC_16140 (K0UT10)
  L-proline + a quinone = (S)-1-pyrroline-5-carboxylate + a quinol + H(+) [RHEA:23784]
Step 2 of 2: L-glutamate gamma-semialdehyde dehydrogenase (EC 1.2.1.88). Genes: MVAC_29940 (K0UGP4)
  L-glutamate 5-semialdehyde + NAD(+) + H2O = L-glutamate + NADH + 2 H(+) [RHEA:30235]
